Heme biosynthesis in Candidatus Daviesbacteria bacterium

Genome GCA_016432425.1 (Other_Bacteria); 1 of 14 orthologous groups present.

- GlnS, Glutamyl-tRNA synthetase (COG0008; EC 6.1.1.17): HYW45_01080 (QQG43594.1, 469 aa)
  tRNA(Glu) + L-glutamate + ATP = L-glutamyl-tRNA(Glu) + AMP + diphosphate
Not found in this genome: HemA (COG0373), HemL (COG0001), HemB (COG0113), HemC (COG0181), HemD (COG1587), HemE (COG0407), HemF (COG0408), HemN (COG0635), FldA (COG0716), HemY (COG1232), HemJ (COG1981), HemH (COG0276), CysG2 (COG1648)
